Reactions with no subsystem in Aminivibrio pyruvatiphilus DSM 25964
Subsystem of AGORA2 Aminivibrio pyruvatiphilus DSM 25964, a genome-scale metabolic model of Aminivibrio pyruvatiphilus DSM 25964, version 2.01. It holds 5 reactions and 1 gene.

1. ATP synthase (four protons for one ATP), periplasmatic (ATPS4pp)
   ADP [cytosol] + 4 H+ [periplasm] + phosphate [cytosol] => ATP [cytosol] + H2O [cytosol] + 3 H+ [cytosol]

2. NADH dehydrogenase (menaquinone-8 & 0 protons) (NADH10), EC 1.6.5.3
   H+ + Menaquinone 8 + NADH => Menaquinol 8 + NAD+  (cytosol)
   Genes: Aminivibrio_pyruvatiphilus_DSM_25964__.RAST.CDS.1227
   MetaNetX MNXR83428

3. NADH dehydrogenase (ubiquinone-8 ) (NADH5), EC 1.6.5.3
   H+ + NADH + Ubiquinone-8 => NAD+ + Ubiquinol-8  (cytosol)
   Genes: Aminivibrio_pyruvatiphilus_DSM_25964__.RAST.CDS.1227
   MetaNetX MNXR83430

4. NADH dehydrogenase (demethylmenaquinone-8 & 0 protons) (NADH9), EC 1.6.5.3
   2-Demethylmenaquinone 8 + H+ + NADH => 2-Demethylmenaquinol 8 + NAD+  (cytosol)
   Genes: Aminivibrio_pyruvatiphilus_DSM_25964__.RAST.CDS.1227
   MetaNetX MNXR26765

5. bio1
   0.0030965 10-Formyltetrahydrofolate + 0.0030965 2-Demethylmenaquinone 8 + 0.0030965 5-Methyltetrahydrofolate + 0.0030965 acyl carrier protein + 0.025011 Peptidoglycan polymer (n subunits) + 0.0030965 Adenosylcobalamin + 0.42793 L-alanine + 0.0030965 S-Adenosyl-L-methionine + 0.2467 L-arginine + 0.20083 L-asparagine + 0.20083 L-aspartate + 40.1102 ATP + 0.0030965 calcium(2+) + 0.0030965 Chloride + 0.010648 cardiolipin (tetraoctadecanoyl, n-C18:0) + 0.010648 cardiolipin (14-methyl-hexadecanoyl, anteiso-C17) + 0.010648 cardiolipin (15-methyl-hexadecanoyl, iso-C17) + 0.0030965 CoA + 0.0030965 Co2+ + 0.025011 core oligosaccharide lipid A + 0.084104 CTP + 0.0030965 Cu2+ + 0.076147 L-cysteine + 0.012932 dATP + 0.019106 dCTP + 0.019106 dGTP + DNA replication + 0.02504 dTDP-L-rhamnose + 0.012932 dTTP + 0.0030965 FAD + 0.0030965 Fe2+ + 0.0030965 Fe3+ + 0.21909 L-glutamine + 0.21909 L-glutamate + 0.50987 Glycine + 0.0030965 Reduced glutathione + 0.13541 GTP + 35.5403 H2O + 0.079264 L-histidine + 0.2418 L-isoleucine + 0.0030965 potassium + 0.02504 KDO(2)-lipid IV(A) with laurate + 0.37539 L-leucine + 0.28544 L-lysine + 0.1278 L-methionine + 0.0030965 magnesium + 0.0030965 Mn2+ + 0.0030965 Menaquinone 8 + 0.0030965 NAD+ + 0.0030965 NADP+ + 0.010648 phosphatidylethanolamine (dioctadecanoyl, n-C18:0) + 0.010648 Phosphatidylethanolamine (14-methyl-hexadecanoyl, anteiso-C17) + 0.010648 Phosphatidylethanolamine (15-methyl-hexadecanoyl, iso-C17) + 0.010648 Phosphatidylglycerol (dioctadecanoyl, n-C18:0) + 0.010648 Phosphatidylglycerol (14-methyl-hexadecanoyl, anteiso-C17) + 0.010648 Phosphatidylglycerol (15-methyl-hexadecanoyl, iso-C17) + 0.15452 L-phenylalanine + 0.0030965 Protoheme + 0.18435 L-proline + Protein biosynthesis + 0.0030965 Putrescine + 0.0030965 Pyridoxal 5-phosphate + 0.0030965 Ubiquinone-8 + 0.0030965 Riboflavin + RNA transcription + 0.17946 L-serine + 0.0030965 Siroheme + 0.0030965 sulfate + 0.0030965 Spermidine + 0.0030965 5,6,7,8-Tetrahydrofolate + 0.0030965 Thiamine diphosphate + 0.21107 L-threonine + 0.047202 L-tryptophan + 0.12068 L-tyrosine + 0.025011 Undecaprenyl diphosphate + 0.090832 UTP + 0.35223 L-valine + 0.0030965 Zinc => 0.025011 Peptidoglycan polymer (n-1 subunits) + 40 ADP + 0.0030965 apoprotein + Produced biomass + 0.0030965 Cobinamide + 0.0030965 5,6-Dimethylbenzimidazole + 40 H+ + 39.9969 phosphate + 0.48459 Diphosphate  (cytosol)